MapMan bin: DNA damage response > base excision repair (BER) > bifunctional glycosylase-lyase and endonuclease (NTH)
Species: Oryza sativa ssp. indica
Database: MapMan bin assignment (PLAZA 5.0)
Identifier: 14.5.11
Parent bin: DNA damage response > base excision repair (BER)

Genes assigned to this bin (1):
- OsR498G1119770900.01
